CTP biosynthesis via de novo pathway in Gordonia oryzae

Class: Pyrimidine metabolism. Proteins placed by automatic annotation (unreviewed entries).

Sub-pathway: UDP from UMP (UMPK route)
Step 1 of 1: UMP kinase (EC 2.7.4.22). Genes: pyrH (EF294_15840, A0A3N4G6A8)
  UMP + ATP = UDP + ADP [RHEA:24400]

Sub-pathway: CTP from UDP
Step 2 of 2: CTP synthase (glutamine hydrolyzing) (EC 6.3.4.2). Genes: pyrG (EF294_17520, A0A3N4GFN5)
  UTP + L-glutamine + ATP + H2O = CTP + L-glutamate + ADP + phosphate + 2 H(+) [RHEA:26426]
  UTP + NH4(+) + ATP = CTP + ADP + phosphate + 2 H(+) [RHEA:16597]
  L-glutamine + H2O = L-glutamate + NH4(+) [RHEA:15889]
